A KEGG organism pathway
Organism: Candidatus Njordibacter sp. Uisw_002 (Prokaryotes > Bacteria > other Gammaproteobacteria > Njordibacter)
The steps and any description are KEGG's general ones. This genome's genes are matched to them by orthology.
Only part of this genome's gene assignments is listed here.

[Reaction sequence 1]
1. Phosphoenolpyruvate + D-Erythrose 4-phosphate => 2-Dehydro-3-deoxy-D-arabino-heptonate 7-phosphate. Phosphoenolpyruvate + D-Erythrose 4-phosphate + H2O <=> 2-Dehydro-3-deoxy-D-arabino-heptonate 7-phosphate + Orthophosphate (R01826, EC 2.5.1.54). Catalysed by 3-deoxy-7-phosphoheptulonate synthase: ABXT42_03530, ABXT42_05880.
2. 2-Dehydro-3-deoxy-D-arabino-heptonate 7-phosphate => 3-Dehydroquinate. 2-Dehydro-3-deoxy-D-arabino-heptonate 7-phosphate <=> 3-Dehydroquinate + Orthophosphate (R03083, EC 4.2.3.4). Catalysed by 3-dehydroquinate synthase: aroB (ABXT42_00460).
3. 3-Dehydroquinate <=> 3-Dehydroshikimate. 3-Dehydroquinate <=> 3-Dehydroshikimate + H2O (R03084, EC 4.2.1.10). Catalysed by 3-dehydroquinate dehydratase II: aroQ (ABXT42_08795).
4. 3-Dehydroshikimate <=> Shikimate. Shikimate + NADP+ <=> 3-Dehydroshikimate + NADPH + H+ (R02413, EC 1.1.1.25). Catalysed by shikimate dehydrogenase: aroE (ABXT42_00085).
5. Shikimate => Shikimate 3-phosphate. ATP + Shikimate <=> ADP + Shikimate 3-phosphate (R02412, EC 2.7.1.71). Catalysed by shikimate kinase: aroK (ABXT42_00455).
6. Shikimate 3-phosphate <=> 5-O-(1-Carboxyvinyl)-3-phosphoshikimate. Phosphoenolpyruvate + Shikimate 3-phosphate <=> Orthophosphate + 5-O-(1-Carboxyvinyl)-3-phosphoshikimate (R03460, EC 2.5.1.19). Catalysed by cyclohexadieny/prephenate dehydrogenase / 3-phosphoshikimate 1-carboxyvinyltransferase: ABXT42_04440.
7. 5-O-(1-Carboxyvinyl)-3-phosphoshikimate => Chorismate. 5-O-(1-Carboxyvinyl)-3-phosphoshikimate <=> Chorismate + Orthophosphate (R01714, EC 4.2.3.5). Catalysed by chorismate synthase: aroC (ABXT42_04630).

[Reaction sequence 2]
1. Chorismate => Anthranilate. Chorismate + Ammonia <=> Anthranilate + Pyruvate + H2O (R00985, EC 4.1.3.27). Catalysed by anthranilate synthase component I: ABXT42_08925; anthranilate synthase component II: ABXT42_08875, ABXT42_08920. Alternatively: Chorismate + L-Glutamine <=> Anthranilate + Pyruvate + L-Glutamate (R00986, EC 4.1.3.27). Catalysed by anthranilate synthase component I: ABXT42_08925; anthranilate synthase component II: ABXT42_08875, ABXT42_08920.
2. Anthranilate <=> N-(5-Phospho-D-ribosyl)anthranilate. N-(5-Phospho-D-ribosyl)anthranilate + Diphosphate <=> Anthranilate + 5-Phospho-alpha-D-ribose 1-diphosphate (R01073, EC 2.4.2.18). Catalysed by anthranilate phosphoribosyltransferase: trpD (ABXT42_08870).
3. N-(5-Phospho-D-ribosyl)anthranilate <=> 1-(2-Carboxyphenylamino)-1-deoxy-D-ribulose 5-phosphate (R03509, EC 5.3.1.24). Catalysed by phosphoribosylanthranilate isomerase: ABXT42_06455.
4. 1-(2-Carboxyphenylamino)-1-deoxy-D-ribulose 5-phosphate <=> Indoleglycerol phosphate. 1-(2-Carboxyphenylamino)-1-deoxy-D-ribulose 5-phosphate <=> Indoleglycerol phosphate + CO2 + H2O (R03508, EC 4.1.1.48). Catalysed by indole-3-glycerol phosphate synthase: trpC (ABXT42_08865).
5. Indoleglycerol phosphate <=> L-Tryptophan. L-Serine + Indoleglycerol phosphate <=> L-Tryptophan + D-Glyceraldehyde 3-phosphate + H2O (R02722, EC 4.2.1.20). Catalysed by tryptophan synthase alpha chain: trpA (ABXT42_06445); tryptophan synthase beta chain: trpB (ABXT42_06450).

[Reaction sequence 3 (genes listed for only part of it)]
1. Chorismate <=> Prephenate (R01715, EC 5.4.99.5). Catalysed by chorismate mutase / prephenate dehydratase: pheA (ABXT42_04435).
2. Prephenate => L-Arogenate. Reaction R01731.
3. L-Arogenate => L-Tyrosine. L-Arogenate + NAD+ <=> L-Tyrosine + CO2 + NADH + H+ (R00732, EC 1.3.1.43). Catalysed by cyclohexadieny/prephenate dehydrogenase / 3-phosphoshikimate 1-carboxyvinyltransferase: ABXT42_04440.

[Further reactions]
  Prephenate => Phenylpyruvate. Prephenate <=> Phenylpyruvate + H2O + CO2 (R01373, EC 4.2.1.51). Catalysed by prephenate dehydratase: ABXT42_07340; chorismate mutase / prephenate dehydratase: pheA.
  Phenylpyruvate <=> L-Phenylalanine. L-Phenylalanine + 2-Oxoglutarate <=> Phenylpyruvate + L-Glutamate (R00694, EC 2.6.1.1, 2.6.1.9). Catalysed by aspartate aminotransferase: ABXT42_04210; aspartate aminotransferase: ABXT42_05000; histidinol-phosphate aminotransferase: hisC (ABXT42_08850).
  Prephenate <=> 3-(4-Hydroxyphenyl)pyruvate. Prephenate + NAD+ <=> 3-(4-Hydroxyphenyl)pyruvate + CO2 + NADH + H+ (R01728, EC 1.3.1.12). Catalysed by cyclohexadieny/prephenate dehydrogenase / 3-phosphoshikimate 1-carboxyvinyltransferase: ABXT42_04440.
  3-(4-Hydroxyphenyl)pyruvate <=> L-Tyrosine. L-Tyrosine + 2-Oxoglutarate <=> 3-(4-Hydroxyphenyl)pyruvate + L-Glutamate (R00734, EC 2.6.1.1, 2.6.1.9). Catalysed by aspartate aminotransferase: ABXT42_04210; aspartate aminotransferase: ABXT42_05000; histidinol-phosphate aminotransferase: hisC.
  L-Arogenate => L-Phenylalanine. L-Arogenate <=> L-Phenylalanine + H2O + CO2 (R00691, EC 4.2.1.51). Catalysed by prephenate dehydratase: ABXT42_07340; chorismate mutase / prephenate dehydratase: pheA.
  Indoleglycerol phosphate <=> Indole. Indoleglycerol phosphate <=> Indole + D-Glyceraldehyde 3-phosphate (R02340, EC 4.2.1.20). Catalysed by tryptophan synthase alpha chain: trpA; tryptophan synthase beta chain: trpB.
  Indole => L-Tryptophan. L-Serine + Indole <=> L-Tryptophan + H2O (R00674, EC 4.2.1.20). Catalysed by tryptophan synthase alpha chain: trpA; tryptophan synthase beta chain: trpB.

Name of this pathway: Phenylalanine, tyrosine and tryptophan biosynthesis - Candidatus Njordibacter sp. Uisw_002
KEGG pathway njo00400
Class: Metabolism > Amino acid metabolism

[Modules complete in this genome]
  Shikimate pathway, phosphoenolpyruvate + erythrose-4P => chorismate (M00022)
  Tryptophan biosynthesis, chorismate => tryptophan (M00023)
